Organism: Acetobacteroides hydrogenigenes. Proteins placed by automatic annotation (unreviewed entries).

Other members. Genes: CLV25_101503 (A0A4V2RQX9)

Pathway: purine nucleoside salvage (purine metabolism) in Acetobacteroides hydrogenigenes.
